Fatty acid biosynthesis in Gallibacterium genomosp. 2

Class: Lipid metabolism. Proteins placed by automatic annotation (unreviewed entries).

Member: enoyl-[acyl-carrier-protein] reductase (NADH) (EC 1.3.1.9). Genes: P375_08740 (A0A0A2XFQ4)
  a 2,3-saturated acyl-[ACP] + NAD(+) = a (2E)-enoyl-[ACP] + NADH + H(+) [RHEA:10240]
Member: beta-ketoacyl-[acyl-carrier-protein] synthase III (EC 2.3.1.180). Genes: fabH (P375_01360, A0A0A2XUZ4)
  malonyl-[ACP] + acetyl-CoA + H(+) = 3-oxobutanoyl-[ACP] + CO2 + CoA [RHEA:12080]
Member: 3-hydroxyacyl-[acyl-carrier-protein] dehydratase (EC 4.2.1.59); trans-2-decenoyl-[acyl-carrier-protein] isomerase (EC 5.3.3.14). Genes: fabA (P375_07355, A0A0A2XHL9)
  a (3R)-hydroxyacyl-[ACP] = a (2E)-enoyl-[ACP] + H2O [RHEA:13097]
  (3R)-hydroxydecanoyl-[ACP] = (2E)-decenoyl-[ACP] + H2O [RHEA:41860]
  (2E)-decenoyl-[ACP] = (3Z)-decenoyl-[ACP] [RHEA:23568]
Member: 3-oxoacyl-[acyl-carrier-protein] reductase (EC 1.1.1.100). Genes: fabG (P375_01370, A0A0A2XT83)
  a (3R)-hydroxyacyl-[ACP] + NADP(+) = a 3-oxoacyl-[ACP] + NADPH + H(+) [RHEA:17397]
Member: beta-ketoacyl-[acyl-carrier-protein] synthase I (EC 2.3.1.41). Genes: P375_05715 (A0A0A2XJC3)
  a fatty acyl-[ACP] + malonyl-[ACP] + H(+) = a 3-oxoacyl-[ACP] + holo-[ACP] + CO2 [RHEA:22836]
  (3Z)-decenoyl-[ACP] + malonyl-[ACP] + H(+) = 3-oxo-(5Z)-dodecenoyl-[ACP] + holo-[ACP] + CO2 [RHEA:54940]
Other members. Genes: P375_02745 (A0A0A2XMF0), acpP (P375_01375, A0A0A2XPX7), P375_01450 (A0A0A2XT93), P375_01435 (A0A0A2YA58)
